# Amino sugar and nucleotide sugar metabolism - Deinococcus sp. AJ005
KEGG pathway dein00520
Organism: Deinococcus sp. AJ005 (Prokaryotes > Bacteria > Deinococcota > Deinococcus)
Projected from a reference pathway through KEGG orthologs, so not all of it need apply to this organism.
Class: Metabolism > Glycan biosynthesis and metabolism

## UDP-MurNAc biosynthesis, Fru-6P => UDP-MurNAc (module M00995, complete in this genome)
1) D-Fructose 6-phosphate => D-Glucosamine 6-phosphate. L-Glutamine + D-Fructose 6-phosphate <=> L-Glutamate + D-Glucosamine 6-phosphate (R00768, EC 2.6.1.16). Catalysed by glutamine---fructose-6-phosphate transaminase (isomerizing): glmS (DAAJ005_06900), DAAJ005_03950, DAAJ005_00975.
2) D-Glucosamine 6-phosphate <=> alpha-D-Glucosamine 1-phosphate. alpha-D-Glucosamine 1-phosphate <=> D-Glucosamine 6-phosphate (R02060, EC 5.4.2.10). Catalysed by phosphoglucosamine mutase: DAAJ005_13025.
3) alpha-D-Glucosamine 1-phosphate => N-Acetyl-alpha-D-glucosamine 1-phosphate. Acetyl-CoA + alpha-D-Glucosamine 1-phosphate <=> CoA + N-Acetyl-alpha-D-glucosamine 1-phosphate (R05332, EC 2.3.1.157). Catalysed by bifunctional UDP-N-acetylglucosamine pyrophosphorylase / glucosamine-1-phosphate N-acetyltransferase: glmU (DAAJ005_14175).
4) N-Acetyl-alpha-D-glucosamine 1-phosphate => UDP-N-acetyl-alpha-D-glucosamine. UTP + N-Acetyl-alpha-D-glucosamine 1-phosphate <=> Diphosphate + UDP-N-acetyl-alpha-D-glucosamine (R00416, EC 2.7.7.23). Catalysed by bifunctional UDP-N-acetylglucosamine pyrophosphorylase / glucosamine-1-phosphate N-acetyltransferase: glmU.
5) UDP-N-acetyl-alpha-D-glucosamine => UDP-N-acetyl-3-(1-carboxyvinyl)-D-glucosamine. Phosphoenolpyruvate + UDP-N-acetyl-alpha-D-glucosamine <=> UDP-N-acetyl-3-(1-carboxyvinyl)-D-glucosamine + Orthophosphate (R00660, EC 2.5.1.7). Catalysed by UDP-N-acetylglucosamine 1-carboxyvinyltransferase: murA (DAAJ005_12475).
6) UDP-N-acetyl-3-(1-carboxyvinyl)-D-glucosamine => UDP-N-acetylmuramate. UDP-N-acetylmuramate + NAD+ <=> UDP-N-acetyl-3-(1-carboxyvinyl)-D-glucosamine + NADH + H+ (R03191, EC 1.3.1.98). Catalysed by UDP-N-acetylmuramate dehydrogenase: DAAJ005_14385. Alternatively: UDP-N-acetylmuramate + NADP+ <=> UDP-N-acetyl-3-(1-carboxyvinyl)-D-glucosamine + NADPH + H+ (R03192, EC 1.3.1.98). Catalysed by UDP-N-acetylmuramate dehydrogenase: DAAJ005_14385.

## UDP-Gal biosynthesis, Gal => UDP-Gal (module M00554, complete in this genome)
1) alpha-D-Galactose => alpha-D-Galactose 1-phosphate. ATP + alpha-D-Galactose <=> ADP + alpha-D-Galactose 1-phosphate (R01092, EC 2.7.1.6). Catalysed by galactokinase: galK (DAAJ005_16255).
2) alpha-D-Galactose 1-phosphate <=> UDP-alpha-D-galactose. UDP-glucose + alpha-D-Galactose 1-phosphate <=> D-Glucose 1-phosphate + UDP-alpha-D-galactose (R00955, EC 2.7.7.12). Catalysed by UDPglucose--hexose-1-phosphate uridylyltransferase: galT (DAAJ005_16250).

## UDP-Galf biosynthesis, UDP-Glc => UDP-Galf (module M01004, complete in this genome)
1) UDP-glucose <=> UDP-alpha-D-galactose (R00291, EC 5.1.3.2). Catalysed by UDP-glucose 4-epimerase: galE (DAAJ005_08895), galE (DAAJ005_05020).
2) UDP-alpha-D-galactose <=> UDP-alpha-D-galactofuranose (R00505, EC 5.4.99.9). Catalysed by UDP-galactopyranose mutase: glf (DAAJ005_01940).

## UDP-Glc biosynthesis, Glc => UDP-Glc (module M00549, partly present)
1) alpha-D-Glucose => alpha-D-Glucose 6-phosphate. ATP + alpha-D-Glucose <=> ADP + alpha-D-Glucose 6-phosphate (R01786, EC 2.7.1.2). Catalysed by glucokinase: DAAJ005_03540. Alternatively: Polyphosphate + alpha-D-Glucose <=> Polyphosphate + alpha-D-Glucose 6-phosphate (R02189, EC 2.7.1.63). Catalysed by polyphosphate glucokinase: DAAJ005_13605.
2) alpha-D-Glucose 6-phosphate <=> D-Glucose 1-phosphate. D-Glucose 1-phosphate <=> alpha-D-Glucose 6-phosphate (R00959, EC 5.4.2.2). Catalysed by phosphoglucomutase: DAAJ005_11230.
3) D-Glucose 1-phosphate <=> UDP-glucose. Reaction R00289. No gene is listed for this step.

## UDP-Xyl/L-Ara biosynthesis, UDP-Glc => UDP-Xyl => UDP-L-Ala (module M00997, partly present)
1) UDP-glucose => UDP-glucuronate. UDP-glucose + H2O + 2 NAD+ <=> UDP-glucuronate + 2 NADH + 2 H+ (R00286, EC 1.1.1.22). Catalysed by UDPglucose 6-dehydrogenase: DAAJ005_16715.
2) UDP-glucuronate => UDP-D-xylose. UDP-glucuronate <=> UDP-D-xylose + CO2 (R01384, EC 4.1.1.35). Catalysed by UDP-glucuronate decarboxylase: DAAJ005_16710.
3) UDP-D-xylose <=> UDP-L-arabinose. Reaction R01473. No gene is listed for this step.

## GDP-Man biosynthesis, Fru-6P => GDP-Man (module M01000, partly present)
1) D-Fructose 6-phosphate <=> D-Mannose 6-phosphate. D-Mannose 6-phosphate <=> D-Fructose 6-phosphate (R00772, EC 5.3.1.8). Catalysed by mannose-6-phosphate isomerase: DAAJ005_05795.
2) D-Mannose 6-phosphate <=> D-Mannose 1-phosphate. Reaction R01818. No gene is listed for this step.
3) D-Mannose 1-phosphate <=> GDP-mannose. GTP + D-Mannose 1-phosphate <=> Diphosphate + GDP-mannose (R00885, EC 2.7.7.13). Catalysed by mannose-1-phosphate guanylyltransferase: DAAJ005_15010.

## Further reactions
  1,6-Anhydro-N-acetyl-beta-muramate => N-Acetylmuramic acid 6-phosphate. ATP + 1,6-Anhydro-N-acetyl-beta-muramate + H2O <=> ADP + N-Acetylmuramic acid 6-phosphate (R12755, EC 2.7.1.170). Catalysed by anhydro-N-acetylmuramic acid kinase: DAAJ005_01265.
  UDP-N-acetyl-alpha-D-glucosamine <=> UDP-N-acetyl-D-mannosamine (R00420, EC 5.1.3.14). Catalysed by UDP-N-acetylglucosamine 2-epimerase (non-hydrolysing): DAAJ005_08945.
  N-Acetyl-D-mannosamine => N-Acetyl-D-mannosamine 6-phosphate. ATP + N-Acetyl-D-mannosamine <=> ADP + N-Acetyl-D-mannosamine 6-phosphate (R02705, EC 2.7.1.60). Catalysed by N-acylmannosamine kinase: DAAJ005_01555.
  N-Acetyl-D-mannosamine 6-phosphate <=> N-Acetyl-D-glucosamine 6-phosphate. N-Acetyl-D-glucosamine 6-phosphate <=> N-Acetyl-D-mannosamine 6-phosphate (R02087, EC 5.1.3.9). Catalysed by N-acylglucosamine-6-phosphate 2-epimerase: DAAJ005_09600.
  N-Acetyl-D-glucosamine 6-phosphate => D-Glucosamine 6-phosphate. N-Acetyl-D-glucosamine 6-phosphate + H2O <=> D-Glucosamine 6-phosphate + Acetate (R02059, EC 3.5.1.25). Catalysed by N-acetylglucosamine-6-phosphate deacetylase: nagA (DAAJ005_00555).
  Chitobiose => N-Acetyl-D-glucosamine. Chitobiose + H2O <=> 2 N-Acetyl-D-glucosamine (R00022, EC 3.2.1.52). Catalysed by beta-N-acetylhexosaminidase: nagZ (DAAJ005_03890), DAAJ005_10080; hexosaminidase: DAAJ005_10095.
  N-Acetylmuramic acid 6-phosphate <=> N-Acetyl-D-glucosamine 6-phosphate. (R)-Lactate + N-Acetyl-D-glucosamine 6-phosphate <=> N-Acetylmuramic acid 6-phosphate + H2O (R08555, EC 4.2.1.126). Catalysed by N-acetylmuramic acid 6-phosphate etherase: murQ (DAAJ005_01135).
  alpha-D-Glucose 6-phosphate <=> beta-D-Fructose 6-phosphate (R02740, EC 5.3.1.9). Catalysed by glucose-6-phosphate isomerase: DAAJ005_14945.
  alpha-D-Glucose 6-phosphate <=> D-Fructose 6-phosphate (R13199, EC 5.3.1.9). Catalysed by glucose-6-phosphate isomerase: DAAJ005_14945.
  D-Glucose 1-phosphate <=> ADP-glucose. ATP + D-Glucose 1-phosphate <=> Diphosphate + ADP-glucose (R00948, EC 2.7.7.27). Catalysed by glucose-1-phosphate adenylyltransferase: glgC (DAAJ005_13880).
  1,4-beta-D-Xylan => D-Xylose. D-Xylose + 1,4-beta-D-Xylan <=> 1,4-beta-D-Xylan + H2O (R01433, EC 3.2.1.37). Catalysed by xylan 1,4-beta-xylosidase: DAAJ005_09735.
  UDP-L-arabinose <=> UDP-L-arabinofuranose (R09009, EC 5.4.99.9). Catalysed by UDP-galactopyranose mutase: glf.
  GDP-L-fucose <=> GDP-4-dehydro-6-deoxy-D-mannose. GDP-L-fucose + NADP+ <=> GDP-4-dehydro-6-deoxy-D-mannose + NADPH + H+ (R05692, EC 1.1.1.271). Catalysed by GDP-L-fucose synthase: DAAJ005_17065, DAAJ005_17080.
  D-Fructose => D-Fructose 6-phosphate. ATP + D-Fructose <=> ADP + D-Fructose 6-phosphate (R00760, EC 2.7.1.4). Catalysed by fructokinase: DAAJ005_15770.

## Other genes on the map
  DAAJ005_05025: nucleotide sugar dehydrogenase [K13015; EC 1.1.1.136]
  DAAJ005_05030: Gfo/Idh/MocA family oxidoreductase [K13016; EC 1.1.1.335]
  DAAJ005_05035: N-acetyltransferase [K13018; EC 2.3.1.201]
  gmd (DAAJ005_17075): GDP-mannose 4,6-dehydratase [K01711; EC 4.2.1.47]

## Modules complete in this genome
  UDP-Gal biosynthesis, Gal => UDP-Gal (M00554)
  UDP-GlcNAc biosynthesis, prokaryotes, Fru-6P => UDP-GlcNAc (M00909)
  UDP-MurNAc biosynthesis, Fru-6P => UDP-MurNAc (M00995)
  UDP-Galf biosynthesis, UDP-Glc => UDP-Galf (M01004)
